# LOC104111375 targets

Organism: Nicotiana tomentosiformis
Source: PlantRegMap

Genes with the motif in their promoter (720):
LOC104109643, LOC104111808, LOC104091041, LOC104103144, LOC104100752, LOC104105335, LOC104115877, LOC104115017, LOC104104758, LOC104100240, LOC104115146, LOC104087782, LOC104110130, LOC104096070, LOC104118066, LOC104099723, LOC104090327, LOC104087674, LOC104100555, LOC104088869, LOC104105516, LOC104109790, LOC104106903, LOC104088553, LOC104090960,
LOC104096441, LOC104109701, LOC104121455, LOC104121694, LOC104098123, LOC104119414, LOC104089119, LOC104104420, LOC104117808, TRNAS-GCU, LOC104088794, LOC104093486, LOC104092651, LOC104085738, LOC104119758, LOC104115196, LOC104085925, LOC104094811, LOC104099158, LOC104109424, LOC104117159, LOC104109686, LOC104098003, LOC104092161, LOC104089985,
LOC104118297, LOC104120800, LOC104102515, LOC104104326, LOC104108164, LOC104108485, LOC104090469, LOC104105330, LOC104110888, LOC104093747, LOC104090671, LOC104103390, LOC104100082, LOC104090286, LOC104120570, LOC104108740, LOC104116670, LOC104112150, LOC104118911, LOC104119464, LOC104102408, LOC104115684, LOC104109521, LOC104121635, LOC104111533,
LOC104094328, LOC104095648, LOC104119055, LOC104116118, LOC104089763, LOC104121063, LOC104093425, LOC104085293, LOC104113419, LOC104102015, LOC104113587, LOC104117919, LOC104095783, LOC104095354, LOC104114452, LOC104116728, LOC104107489, LOC104102005, LOC104086511, LOC104098347, LOC104110631, LOC104097030, LOC104101924, LOC104118529, LOC104092277,
LOC104098942, LOC104120398, LOC104093382, LOC104119440, LOC104119760, LOC104096534, LOC104102000, LOC104119533, LOC104087012, LOC104110931, LOC104113099, LOC104118723, LOC104121464, LOC104096005, LOC104103904, LOC104085071, LOC104118833, LOC104102365, LOC104094053, LOC104112872, LOC104108005, LOC104095559, LOC104106107, LOC104086632, LOC104096016,
LOC104114704, LOC104104355, LOC104112961, LOC104090223, LOC104087756, LOC104085465, LOC104101546, LOC104108594, LOC104112485, LOC104087439, LOC104117922, LOC104106360, LOC104115053, LOC104087771, LOC104098643, LOC104094949, LOC104108231, LOC104088300, LOC104109672, LOC104098135, LOC104093387, LOC104117261, LOC104109844, LOC104089157, LOC104111863,
LOC104084712, LOC104111569, LOC104116036, LOC104107491, LOC104105862, LOC104110776, LOC104108444, LOC104102879, LOC104121005, LOC104120432, LOC104096918, LOC104118125, LOC104091645, LOC104096892, LOC104105427, LOC104108501, LOC104091240, LOC104109072, LOC104100415, LOC104116611, LOC104118450, LOC104095965, LOC104108178, LOC104121022, LOC104091500,
LOC104110717, LOC104099808, LOC104114259, LOC104105479, LOC104119412, LOC104098202, LOC104103893, LOC104087968, LOC104100379, LOC104095409, LOC104111461, LOC104102754, LOC104088881, LOC104108244, LOC104094133, LOC104113881, LOC104116847, LOC104108829, LOC104111871, LOC104101606, LOC104119878, LOC104093597, LOC104102489, LOC104094638, LOC104115071,
LOC104113995, LOC104118840, LOC104086008, LOC104099950, LOC104103219, LOC104086778, LOC104109101, LOC104093975, LOC104118290, LOC104102327, LOC104093982, LOC104099960, LOC104109551, TRNAS-AGA, LOC104088580, LOC104089693, LOC104118628, LOC104104381, LOC104114757, LOC104105101, LOC104093594, LOC104102504, LOC104098506, LOC104113727, LOC104118490,
LOC104097281, LOC104115755, LOC104097938, LOC104104916, LOC104093981, LOC104093399, LOC104101647, LOC104085556, LOC104109177, LOC104109008, LOC104113832, LOC104118157, LOC104095124, LOC104107972, LOC104100291, LOC104115718, LOC104119329, LOC104092697, LOC104095109, LOC104116024, LOC104116614, LOC104105787, LOC104084962, LOC104108436, LOC104116136,
LOC104087281, LOC104098078, LOC104094757, LOC104089063, LOC104116744, LOC104104670, LOC104113600, LOC104108198, LOC104087946, LOC104109066, LOC104113071, LOC104088296, LOC104089587, LOC104116966, LOC104096105, LOC104114870, LOC104112142, TRNAA-AGC, LOC104114654, TRNAR-UCG, LOC104108505, LOC104104730, LOC104107470, LOC104115765, LOC104113671,
LOC104104712, LOC104104003, LOC104105739, LOC104104537, LOC104108308, LOC104091229, LOC104101766, LOC104093458, LOC104114465, LOC104095743, LOC104091696, LOC104084667, LOC104104073, LOC104115624, LOC104111271, LOC104096559, LOC104108990, LOC104104053, LOC104088287, LOC104092709, LOC104119013, LOC104096624, LOC104117649, LOC104120301, LOC104090257,
LOC104106092, LOC104115600, LOC104098533, LOC104113960, LOC104086440, LOC104095296, LOC104091381, LOC104111844, LOC104085145, LOC104109210, LOC104097772, LOC104091879, LOC104104825, LOC104098687, LOC104102527, LOC104110070, LOC104095947, LOC104108639, LOC104112579, LOC104095523, LOC104093003, LOC104115217, LOC104109322, LOC104088331, LOC104110080,
LOC104099761, LOC104107941, LOC104089433, LOC104098272, LOC104109565, LOC104105593, LOC104093729, LOC104099805, LOC104116353, LOC104095009, LOC104103146, LOC104099632, LOC104085832, LOC104084664, LOC104087182, LOC104092650, LOC104097559, LOC104099139, LOC104090304, LOC104101651, LOC104117682, LOC104095266, LOC104104418, LOC104119890, LOC104098079,
LOC104099851, LOC104112659, LOC104101366, LOC104101739, LOC104116784, LOC104094264, LOC104116487, LOC104102717, LOC104116063, LOC104118239, LOC104099994, LOC104096901, LOC104087416, LOC104114940, LOC104101249, LOC104101916, LOC104121101, LOC104087132, LOC104102059, LOC104111832, LOC104093329, LOC104108536, LOC104108874, LOC104120241, LOC104091682,
LOC104111870, LOC104111763, LOC104107320, LOC104119034, LOC104100698, LOC104112835, LOC104106560, LOC104105372, LOC104116331, LOC104106524, TRNAP-AGG, LOC104084944, LOC104121394, LOC104109388, LOC104085720, LOC104120480, LOC104112615, LOC104104103, LOC104116234, LOC104113869, LOC104117771, LOC104089853, TRNAD-GUC, LOC104100748, LOC104115492,
LOC104115170, LOC104117350, LOC104115271, LOC104092775, LOC104115385, LOC104108329, LOC104114681, LOC104111512, LOC104086650, LOC104092901, LOC104103906, LOC104115523, LOC104119467, LOC104112279, LOC104100397, LOC104114459, LOC104085791, LOC104110973, LOC104119656, LOC104097008, LOC104106370, LOC104110360, LOC104097982, LOC104105240, LOC104105786,
LOC104091147, LOC104087441, LOC104089683, LOC104101255, LOC104111591, LOC104120799, LOC104097775, LOC104114909, LOC104096442, LOC104093455, LOC104105065, LOC104101944, LOC104105322, LOC104088844, LOC104106325, LOC104084978, LOC104102244, LOC104102763, LOC104108088, LOC104086194, LOC104086038, LOC104086225, LOC104103267, LOC104119600, LOC104097965,
LOC104098731, LOC104109343, LOC104117766, LOC104091639, LOC104117263, LOC104113199, LOC104104947, LOC104118536, LOC104096400, LOC104118949, LOC104110946, LOC104118817, LOC104102920, LOC104099845, LOC104117373, LOC104087365, LOC104102658, LOC104106316, LOC104112095, LOC104098182, LOC104120273, LOC104091750, LOC104112569, LOC104098162, LOC104108481,
LOC104090036, LOC104085350, LOC104118220, LOC104117282, LOC104115855, LOC104108332, LOC104095529, LOC104120638, LOC104107391, LOC104091579, LOC104094476, LOC104119499, LOC104089913, LOC104106536, TRNAG-CCC, LOC104120197, LOC104103920, LOC104116607, LOC104112871, LOC104096151, LOC104116612, LOC104119374, LOC104085245, LOC104103554, LOC104107860,
LOC104099454, LOC104118409, LOC104104556, LOC104089445, LOC104089834, LOC104095312, LOC104095261, LOC104100185, LOC104084814, LOC104091250, LOC104114785, LOC104093145, LOC104091654, LOC104118053, LOC104098932, LOC104099445, LOC104098734, LOC104102675, LOC104104360, LOC104109960, LOC104092317, LOC104111816, LOC104104460, LOC104114484, LOC104105155,
LOC104103263, LOC104101398, LOC104093323, LOC104109140, LOC104110548, LOC104115689, LOC104116408, LOC104092523, LOC104103617, LOC104099350, LOC104094482, LOC104111612, LOC104100625, LOC104117214, LOC104090986, LOC104095338, LOC104086565, LOC104092043, LOC104100036, LOC104119198, LOC104101286, LOC104114491, LOC104094461, LOC104117284, LOC104087530,
LOC104116822, LOC104103566, LOC104096563, LOC104104962, LOC104099115, LOC104097424, LOC104085177, LOC104119168, LOC104111500, LOC104120173, LOC104092347, LOC104119819, LOC104102063, LOC104118798, LOC104087552, LOC104117926, LOC104119059, LOC104092006, LOC104108805, LOC104086266, TRNAM-CAU, LOC104116489, LOC104095328, LOC104087375, LOC104097575,
LOC104085225, LOC104096884, LOC104102465, LOC104098700, LOC104101514, LOC104092808, LOC104088770, LOC104114326, LOC104089282, LOC104117019, LOC104107765, LOC104094901, LOC104094267, LOC104111153, LOC104098281, LOC104117102, LOC104113184, LOC104085228, LOC104093253, LOC104085714, LOC104093047, LOC104092055, LOC104093727, LOC104100194, LOC104088957,
LOC104087871, LOC104116351, LOC104110118, LOC104117228, LOC104108048, LOC104110595, LOC104094737, LOC104101403, LOC104096914, LOC104114022, LOC104096152, LOC104104782, LOC104095193, LOC104121418, LOC104113542, LOC104117321, LOC104108561, LOC104092910, LOC104101199, LOC104103391, LOC104115396, LOC104085347, LOC104117807, LOC104106133, LOC104101502,
TRNAQ-UUG, LOC104109413, LOC104096413, LOC104089815, LOC104105859, LOC104087921, LOC104091198, LOC104090801, LOC104091947, LOC104099477, LOC104102765, LOC104110821, LOC104085756, LOC104092214, LOC104109962, LOC104090012, LOC104110346, LOC104119402, LOC104113976, LOC104114552, LOC104101670, LOC104116174, LOC104107561, LOC104102381, LOC104118242,
LOC104086157, LOC104115085, LOC104091719, LOC104101367, LOC104091660, LOC104087992, LOC104110959, LOC104120295, LOC104096006, LOC104094582, LOC104114524, LOC104097865, LOC104102004, LOC104098094, LOC104115612, LOC104115308, LOC104112970, LOC104116332, LOC104121531, LOC104115798, LOC104101494, LOC104086993, LOC104118295, LOC104115115, LOC104111353,
LOC104100454, LOC104098713, LOC104101930, LOC104101807, LOC104107717, LOC104106988, LOC104112875, LOC104117372, LOC104108936, LOC104115507, LOC104098941, LOC104105990, LOC104086306, LOC104091099, LOC104090311, LOC104099407, LOC104118130, LOC104121449, LOC104084949, LOC104098578, LOC104093793, LOC104116359, LOC104098692, LOC104088937, LOC104117869,
LOC104116441, LOC104104292, LOC104113380, LOC104095231, LOC104096938, LOC104116613, LOC104107713, LOC104118787, LOC104113928, LOC104100667, LOC104111884, LOC104110443, LOC104120767, LOC104119337, LOC104107922, LOC104101873, LOC104105149, LOC104117935, LOC104105092, LOC104105534
